Organism: Oropetium thomaeum
Source: MapMan bin assignment (PLAZA 5.0)

Genes assigned to this bin (2):
- Ot_Chr1_g25721
- Ot_Chr1_gn31420

MapMan bin: Carbohydrate metabolism > fermentation > lactic acid fermentation > L-lactate dehydrogenase
Identifier: 3.11.2.1
Parent bin: Carbohydrate metabolism > fermentation > lactic acid fermentation
